# Chromatin organisation > post-translational histone modification > histone deacetylation > HD1 histone deacetylase family > class-I histone deacetylase activities > SNL-HDA19 histone deacetylase complex > associated component SAP18

Organism: Spirodela polyrhiza
Source: MapMan bin assignment (PLAZA 5.0)

Genes assigned to this bin (1):
- Spipo17G0007100

Identifier: 12.3.2.1.1.2.3
Parent bin: Chromatin organisation > post-translational histone modification > histone deacetylation > HD1 histone deacetylase family > class-I histone deacetylase activities > SNL-HDA19 histone deacetylase complex
